LPS lipid A biosynthesis in Bradyrhizobium commune

Class: Bacterial outer membrane biogenesis. Proteins placed by automatic annotation (unreviewed entries).

Member: UDP-N-acetylglucosamine diphosphorylase (EC 2.7.7.23); glucosamine-1-phosphate N-acetyltransferase (EC 2.3.1.157). Genes: glmU (IC761_17805, A0A7S9DC32)
  N-acetyl-alpha-D-glucosamine 1-phosphate + UTP + H(+) = UDP-N-acetyl-alpha-D-glucosamine + diphosphate [RHEA:13509]
  alpha-D-glucosamine 1-phosphate + acetyl-CoA = N-acetyl-alpha-D-glucosamine 1-phosphate + CoA + H(+) [RHEA:13725]
Member: UDP-3-O-(3-hydroxymyristoyl)glucosamine N-acyltransferase (EC 2.3.1.191). Genes: lpxD (IC761_16870, A0A7S9DBK0)
  a UDP-3-O-[(3R)-3-hydroxyacyl]-alpha-D-glucosamine + a (3R)-hydroxyacyl-[ACP] = a UDP-2-N,3-O-bis[(3R)-3-hydroxyacyl]-alpha-D-glucosamine + holo-[ACP] + H(+) [RHEA:53836]
Member: lipid-A-disaccharide synthase (EC 2.4.1.182). Genes: lpxB (IC761_16890, A0A7S9DBT9)
  a lipid X + a UDP-2-N,3-O-bis[(3R)-3-hydroxyacyl]-alpha-D-glucosamine = a lipid A disaccharide + UDP + H(+) [RHEA:67828]
